Organism: Parasphaerochaeta coccoides DSM 17374. Proteins placed by automatic annotation (unreviewed entries).

Sub-pathway: L-tryptophan from chorismate
Step 5 of 5: tryptophan synthase (EC 4.2.1.20). Genes: trpB (Spico_0870, F4GHY1)
  (1S,2R)-1-C-(indol-3-yl)glycerol 3-phosphate + L-serine = D-glyceraldehyde 3-phosphate + L-tryptophan + H2O [RHEA:10532]

Pathway: L-tryptophan biosynthesis (amino-acid biosynthesis) in Parasphaerochaeta coccoides DSM 17374.
